# RPS6
Organism: Homo sapiens

Predicted complexes listed under this subunit:
RPS6, THAP3 [hu.MAP3]
PDPK1, RPS6KB1, MTOR, RPS6, RICTOR, RPTOR, SGK3, MAPKAP1, MLST8, SLC39A1, RPS6KB2 [Compleat, NetworkBlast]
EIF3H, SLC16A4, EIF4G3, EIF4E, EIF3B, EIF4A1, RPS6, EIF4G1, EIF4A2, EIF3M, ARRDC1, EIF3K [Compleat, NetworkBlast]
EIF3F, EIF3H, EIF3G, RPS6KB1, MTOR, EIF3B, RPS6, RICTOR, EIF3M, RPTOR, MLST8, EIF3K, EIF3L [Compleat, NetworkBlast]